L-serine biosynthesis in Maritalea mobilis

Class: Amino-acid biosynthesis. Proteins placed by automatic annotation (unreviewed entries).

Sub-pathway: L-serine from 3-phospho-D-glycerate
Step 1 of 3: phosphoglycerate dehydrogenase (EC 1.1.1.95); 2-oxoglutarate reductase (EC 1.1.1.399). Genes: ATL17_1348 (A0A4R6VWW5)
  (2R)-3-phosphoglycerate + NAD(+) = 3-phosphooxypyruvate + NADH + H(+) [RHEA:12641]
  (R)-2-hydroxyglutarate + NAD(+) = 2-oxoglutarate + NADH + H(+) [RHEA:49612]
Step 2 of 3: phosphoserine transaminase (EC 2.6.1.52). Genes: ATL17_1349 (A0A4V3DBP5)
  O-phospho-L-serine + 2-oxoglutarate = 3-phosphooxypyruvate + L-glutamate [RHEA:14329]
  4-(phosphooxy)-L-threonine + 2-oxoglutarate = (R)-3-hydroxy-2-oxo-4-phosphooxybutanoate + L-glutamate [RHEA:16573]
Step 3 of 3: phosphoserine phosphatase (EC 3.1.3.3). Genes: ATL17_0761 (A0A4V3DBJ3)
  O-phospho-L-serine + H2O = L-serine + phosphate [RHEA:21208]
  O-phospho-D-serine + H2O = D-serine + phosphate [RHEA:24873]
